# Glycine, serine and threonine metabolism - Nocardioides euryhalodurans
KEGG pathway noy00260
Organism: Nocardioides euryhalodurans (Prokaryotes > Bacteria > Actinomycetota > Nocardioides)
Derived from the reference map by orthology, which does not show that the pathway is active here.
Class: Metabolism > Amino acid metabolism

Threonine biosynthesis, aspartate => homoserine => threonine (module M00018, complete in this genome)
1. L-Aspartate => 4-Phospho-L-aspartate. ATP + L-Aspartate <=> ADP + 4-Phospho-L-aspartate (R00480, EC 2.7.2.4). Catalysed by aspartate kinase: EXE57_10460.
2. 4-Phospho-L-aspartate => L-Aspartate 4-semialdehyde. L-Aspartate 4-semialdehyde + Orthophosphate + NADP+ <=> 4-Phospho-L-aspartate + NADPH + H+ (R02291, EC 1.2.1.11). Catalysed by aspartate-semialdehyde dehydrogenase: EXE57_10455.
3. L-Aspartate 4-semialdehyde <=> L-Homoserine. L-Homoserine + NAD+ <=> L-Aspartate 4-semialdehyde + NADH + H+ (R01773, EC 1.1.1.3). Catalysed by homoserine dehydrogenase: EXE57_05235. Alternatively: L-Homoserine + NADP+ <=> L-Aspartate 4-semialdehyde + NADPH + H+ (R01775, EC 1.1.1.3). Catalysed by homoserine dehydrogenase: EXE57_05235.
4. L-Homoserine => O-Phospho-L-homoserine. ATP + L-Homoserine <=> ADP + O-Phospho-L-homoserine (R01771, EC 2.7.1.39). Catalysed by homoserine kinase: EXE57_05225.
5. O-Phospho-L-homoserine => L-Threonine. O-Phospho-L-homoserine + H2O <=> L-Threonine + Orthophosphate (R01466, EC 4.2.3.1). Catalysed by threonine synthase: EXE57_05230, EXE57_15180.

Serine biosynthesis, glycerate-3P => serine (module M00020, complete in this genome)
1. 3-Phospho-D-glycerate <=> 3-Phosphonooxypyruvate. 3-Phospho-D-glycerate + NAD+ <=> 3-Phosphonooxypyruvate + NADH + H+ (R01513, EC 1.1.1.95). Catalysed by D-3-phosphoglycerate dehydrogenase / 2-oxoglutarate reductase: EXE57_18210.
2. 3-Phosphonooxypyruvate <=> O-Phospho-L-serine. O-Phospho-L-serine + 2-Oxoglutarate <=> 3-Phosphonooxypyruvate + L-Glutamate (R04173, EC 2.6.1.52). Catalysed by phosphoserine aminotransferase: EXE57_08970.
3. O-Phospho-L-serine => L-Serine. O-Phospho-L-serine + H2O <=> L-Serine + Orthophosphate (R00582, EC 3.1.3.3). Catalysed by phosphoserine phosphatase: serB (EXE57_01510), EXE57_19260.

Betaine biosynthesis, choline => betaine (module M00555, complete in this genome)
1. Choline => Betaine aldehyde. Choline + Acceptor <=> Betaine aldehyde + Reduced acceptor (R01025, EC 1.1.99.1). Catalysed by choline dehydrogenase: betA (EXE57_17395).
2. Betaine aldehyde => Betaine. Betaine aldehyde + NAD+ + H2O <=> Betaine + NADH + 2 H+ (R02565, EC 1.2.1.8). Catalysed by betaine-aldehyde dehydrogenase: EXE57_17390, EXE57_18855. Alternatively: Betaine aldehyde + NADP+ + H2O <=> Betaine + NADPH + 2 H+ (R02566, EC 1.2.1.8). Catalysed by betaine-aldehyde dehydrogenase: EXE57_17390, EXE57_18855.

Glycine cleavage system (module M00621, complete in this genome)
1. Glycine + Lipoylprotein <=> [Protein]-S8-aminomethyldihydrolipoyllysine + CO2 (R03425, EC 1.4.4.2). Catalysed by glycine cleavage system P protein (glycine dehydrogenase): gcvP (EXE57_02330).
2. [Protein]-S8-aminomethyldihydrolipoyllysine + Tetrahydrofolate <=> Dihydrolipoylprotein + 5,10-Methylenetetrahydrofolate + Ammonia (R04125, EC 2.1.2.10). Catalysed by glycine cleavage system T protein (aminomethyltransferase): gcvT (EXE57_03660).
3. Dihydrolipoylprotein => Lipoylprotein. Dihydrolipoylprotein + NAD+ <=> Lipoylprotein + NADH + H+ (R03815, EC 1.8.1.4). Catalysed by dihydrolipoyl dehydrogenase: lpdA (EXE57_03690), lpdA (EXE57_06980).
4. From the substrate of step 2: Glycine + Tetrahydrofolate => Ammonia + 5,10-Methylenetetrahydrofolate. Glycine + Tetrahydrofolate + NAD+ <=> 5,10-Methylenetetrahydrofolate + Ammonia + CO2 + NADH + H+ (R01221, EC 1.4.1.27). Catalysed by glycine cleavage system P protein (glycine dehydrogenase): gcvP; dihydrolipoyl dehydrogenase: lpdA; glycine cleavage system T protein (aminomethyltransferase): gcvT; glycine cleavage system H protein: gcvH (EXE57_02355).

Further reactions
  Glycine <=> L-Serine. 5,10-Methylenetetrahydrofolate + Glycine + H2O <=> Tetrahydrofolate + L-Serine (R00945, EC 2.1.2.1). Catalysed by glycine hydroxymethyltransferase: EXE57_03390.
  L-Serine => Pyruvate. L-Serine <=> Pyruvate + Ammonia (R00220, EC 4.3.1.19). Catalysed by threonine dehydratase: EXE57_16015.
  L-Serine + L-Homocysteine => L-Cystathionine. L-Serine + L-Homocysteine <=> L-Cystathionine + H2O (R01290, EC 4.2.1.22). Catalysed by cystathionine beta-synthase: EXE57_07615.
  L-Threonine <=> Glycine. L-Threonine <=> Glycine + Acetaldehyde (R00751, EC 4.1.2.48). Catalysed by threonine aldolase: EXE57_19475.
  Glycine => Glyoxylate. Glycine + H2O + Oxygen <=> Glyoxylate + Ammonia + Hydrogen peroxide (R00366, EC 1.4.3.3). Catalysed by D-amino-acid oxidase: EXE57_05075.
  Aminoacetone => Methylglyoxal. Aminoacetone + H2O + Oxygen <=> Methylglyoxal + Ammonia + Hydrogen peroxide (R02529, EC 1.4.3.4). Catalysed by monoamine oxidase: EXE57_03880.
  Glycine <=> Glyoxylate. Glycine + 2-Oxoglutarate <=> Glyoxylate + L-Glutamate (R00372, EC 2.6.1.44). Catalysed by alanine-glyoxylate transaminase / serine-glyoxylate transaminase / serine-pyruvate transaminase: EXE57_16520, EXE57_18540.
  Glycine <=> L-Allothreonine. L-Allothreonine <=> Glycine + Acetaldehyde (R06171, EC 4.1.2.48). Catalysed by threonine aldolase: EXE57_19475.
  L-Threonine => 2-Oxobutanoate. L-Threonine <=> 2-Oxobutanoate + Ammonia (R00996, EC 4.3.1.19). Catalysed by threonine dehydratase: EXE57_16015.
  L-Serine <=> Hydroxypyruvate. L-Serine + Pyruvate <=> Hydroxypyruvate + L-Alanine (R00585, EC 2.6.1.51). Catalysed by alanine-glyoxylate transaminase / serine-glyoxylate transaminase / serine-pyruvate transaminase: EXE57_16520, EXE57_18540.
  L-Serine <=> Glycine. L-Serine + Glyoxylate <=> Hydroxypyruvate + Glycine (R00588, EC 2.6.1.45). Catalysed by alanine-glyoxylate transaminase / serine-glyoxylate transaminase / serine-pyruvate transaminase: EXE57_16520, EXE57_18540.
  L-Serine => L-Cysteine. L-Serine + Hydrogen sulfide <=> L-Cysteine + H2O (R00891, EC 4.2.1.22). Catalysed by cystathionine beta-synthase: EXE57_07615.
  L-Serine => L-Tryptophan. L-Serine + Indoleglycerol phosphate <=> L-Tryptophan + D-Glyceraldehyde 3-phosphate + H2O (R02722, EC 4.2.1.20). Catalysed by tryptophan synthase alpha chain: EXE57_00310; tryptophan synthase beta chain: trpB (EXE57_00305).
  D-Glycerate => 2-Phospho-D-glycerate. D-Glycerate + ATP <=> 2-Phospho-D-glycerate + ADP (R08572, EC 2.7.1.165). Catalysed by glycerate 2-kinase: EXE57_08385, EXE57_19145.
  2-Phospho-D-glycerate <=> 3-Phospho-D-glycerate (R01518, EC 5.4.2.11). Catalysed by 2,3-bisphosphoglycerate-dependent phosphoglycerate mutase: EXE57_15015.

Modules complete in this genome
  Serine biosynthesis, glycerate-3P => serine (M00020)
  Threonine biosynthesis, aspartate => homoserine => threonine (M00018)
  Betaine biosynthesis, choline => betaine (M00555)
  Glycine cleavage system (M00621)
